Pathway: Protein export - Ureaplasma parvum serovar 3 ATCC 700970
KEGG pathway uur03060
Organism: Ureaplasma parvum serovar 3 ATCC 700970 (Prokaryotes > Bacteria > Mycoplasmatota > Ureaplasma)
Projected from a reference pathway through KEGG orthologs, so not all of it need apply to this organism.
Class: Genetic Information Processing > Folding, sorting and degradation

## Genes
- srp (UUs01): signal recognition particle 4.5S RNA [K01983]
- secA (UU119): preprotein translocase subunit SecA [K03070; EC 7.4.2.8]
- UU580: preprotein translocase subunit SecE [K03073]
- UU056: preprotein translocase subunit SecG [K03075]
- secY (UU250): preprotein translocase subunit SecY [K03076]
- lspA (UU314): signal peptidase II [K03101; EC 3.4.23.36]
- ffh (UU091): signal recognition particle subunit SRP54 [K03106; EC 3.6.5.4]
- ftsY (UU141): fused signal recognition particle receptor [K03110]
- UU602: YidC/Oxa1 family membrane protein insertase [K03217]
- UU489: SecD/SecF fusion protein [K12257]
